Cell cycle organisation > germline development > embryogenesis > regulatory factor (GEX3)
Ceratophyllum demersum, MapMan bin assignment (PLAZA 5.0)

Identifier: 13.7.4.2
Parent bin: Cell cycle organisation > germline development > embryogenesis

Genes assigned to this bin (1):
- CDE06G1275
